# Methane metabolism - Ezakiella coagulans
KEGG pathway ecou00680
Organism: Ezakiella coagulans (Prokaryotes > Bacteria > other Bacillota > Ezakiella)
Genes are placed on KEGG's reference pathway by orthology. The organism may not use every step.
Class: Metabolism > Energy metabolism

## Reactions
  Glycine => L-Serine. 5,10-Methylenetetrahydrofolate + Glycine + H2O <=> Tetrahydrofolate + L-Serine (R00945, EC 2.1.2.1). Catalysed by glycine hydroxymethyltransferase: M1R54_08900.
  2-Phospho-D-glycerate <=> Phosphoenolpyruvate. 2-Phospho-D-glycerate <=> Phosphoenolpyruvate + H2O (R00658, EC 4.2.1.11). Catalysed by enolase 1/2/3: eno (M1R54_01280).
  Acetate <=> Acetyl phosphate. ATP + Acetate <=> ADP + Acetyl phosphate (R00315, EC 2.7.2.1). Catalysed by acetate kinase: M1R54_09080.
  Acetyl phosphate <=> Acetyl-CoA. Acetyl-CoA + Orthophosphate <=> CoA + Acetyl phosphate (R00230, EC 2.3.1.8). Catalysed by phosphate acetyltransferase: pta (M1R54_04510).
  Glycerone phosphate <=> D-Fructose 1,6-bisphosphate. D-Fructose 1,6-bisphosphate <=> Glycerone phosphate + D-Glyceraldehyde 3-phosphate (R01068, EC 4.1.2.13). Catalysed by fructose-bisphosphate aldolase, class I: M1R54_06280.
  D-Fructose 1,6-bisphosphate => D-Fructose 6-phosphate. D-Fructose 1,6-bisphosphate + H2O <=> D-Fructose 6-phosphate + Orthophosphate (R00762, EC 3.1.3.11). Catalysed by fructose-1,6-bisphosphatase II: glpX (M1R54_00375).
  D-Fructose 6-phosphate => D-Fructose 1,6-bisphosphate. ATP + D-Fructose 6-phosphate <=> ADP + D-Fructose 1,6-bisphosphate (R00756, EC 2.7.1.11). Catalysed by 6-phosphofructokinase 1: pfkA (M1R54_01810).
  L-Serine => 5,10-Methylenetetrahydromethanopterin. L-Serine + 5,6,7,8-Tetrahydromethanopterin <=> 5,10-Methylenetetrahydromethanopterin + Glycine + H2O (R09099, EC 2.1.2.1). Catalysed by glycine hydroxymethyltransferase: M1R54_08900.
  2-Phospho-D-glycerate <=> 3-Phospho-D-glycerate (R01518, EC 5.4.2.11). Catalysed by 2,3-bisphosphoglycerate-dependent phosphoglycerate mutase: M1R54_08715; 2,3-bisphosphoglycerate-dependent phosphoglycerate mutase: M1R54_08750.
